One subsystem of phaeogem Halopteris paniculata, a genome-scale metabolic model of Halopteris paniculata: 4 reactions and 11 genes.

1. Carbon-dioxide:L-glutamine amido-ligase (ADP-forming,
   2 ATP + L-glutamine + hydrogencarbonate + H2O => L-glutamate + carbamoyl phosphate + 2 ADP + phosphate + 2 H+  (cytosol)
   Genes: (H_paniculata_contig6049_13729_1) or (H_paniculata_contig18251_4449_1) or (H_paniculata_contig2743_7507_1) or (H_paniculata_contig2743_7506_1) or (H_paniculata_contig20892_5439_1) or (H_paniculata_contig4127_10618_1) or (H_paniculata_contig4127_10619_1 and H_paniculata_contig4127_10618_1) or (H_paniculata_contig6049_13729_1 and H_paniculata_contig2743_7507_1)

2. Carbamoyl-phosphate:L-ornithine carbamoyltransferase
   L-ornithine + carbamoyl phosphate <=> H+ + L-citrulline + phosphate  (cytosol)
   Genes: (H_paniculata_contig1675_3804_1) or (H_paniculata_contig1654_3721_1)

3. L-Citrulline:L-aspartate ligase (AMP-forming)
   L-aspartate + L-citrulline + ATP => H+ + L-arginino-succinate + diphosphate + AMP  (cytosol)
   Genes: H_paniculata_contig3916_10193_1

4. N-(L-Argininosuccinate) arginie-lyase
   L-arginino-succinate <=> L-arginine + fumarate  (cytosol)
   Genes: H_paniculata_contig1521_3068_1

Genes: H_paniculata_contig1521_3068_1, H_paniculata_contig3916_10193_1, H_paniculata_contig6049_13729_1, H_paniculata_contig18251_4449_1, H_paniculata_contig2743_7507_1, H_paniculata_contig2743_7506_1, H_paniculata_contig20892_5439_1, H_paniculata_contig4127_10618_1, H_paniculata_contig4127_10619_1, H_paniculata_contig1675_3804_1, H_paniculata_contig1654_3721_1

Subsystem: L-arginine biosynthesis IV (archaebacteria)